A KEGG organism pathway
Organism: Temnothorax americanus (Eukaryotes > Animals > Insects > Hymenoptera)
The steps and any description are KEGG's general ones. This genome's genes are matched to them by orthology.
Only part of this genome's gene assignments is listed here.

Reaction sequence 1 (genes listed for only part of it)
1. (6Z,9Z,12Z,15Z,18Z,21Z)-Tetracosahexaenoyl-CoA => (2E,6Z,9Z,12Z,15Z,18Z,21Z)-Tetracosaheptaenoyl-CoA. Reaction R07934.
2. (2E,6Z,9Z,12Z,15Z,18Z,21Z)-Tetracosaheptaenoyl-CoA => (3R,6Z,9Z,12Z,15Z,18Z,21Z)-3-Hydroxytetracosahexaenoyl-CoA. (3R,6Z,9Z,12Z,15Z,18Z,21Z)-3-Hydroxytetracosahexaenoyl-CoA <=> (2E,6Z,9Z,12Z,15Z,18Z,21Z)-Tetracosaheptaenoyl-CoA + H2O (R07935, EC 4.2.1.119). Catalysed by (3R)-3-hydroxyacyl-CoA dehydrogenase / 3a,7a,12a-trihydroxy-5b-cholest-24-enoyl-CoA hydratase / enoyl-CoA hydratase 2: Mfe2 (143905512).
3. (3R,6Z,9Z,12Z,15Z,18Z,21Z)-3-Hydroxytetracosahexaenoyl-CoA => (6Z,9Z,12Z,15Z,18Z,21Z)-3-Oxotetracosahexaenoyl-CoA. (3R,6Z,9Z,12Z,15Z,18Z,21Z)-3-Hydroxytetracosahexaenoyl-CoA + NAD+ <=> (6Z,9Z,12Z,15Z,18Z,21Z)-3-Oxotetracosahexaenoyl-CoA + NADH + H+ (R07936, EC 1.1.1.-). Catalysed by (3R)-3-hydroxyacyl-CoA dehydrogenase / 3a,7a,12a-trihydroxy-5b-cholest-24-enoyl-CoA hydratase / enoyl-CoA hydratase 2: Mfe2.
4. (6Z,9Z,12Z,15Z,18Z,21Z)-3-Oxotetracosahexaenoyl-CoA => (4Z,7Z,10Z,13Z,16Z,19Z)-Docosahexaenoyl-CoA. (4Z,7Z,10Z,13Z,16Z,19Z)-Docosahexaenoyl-CoA + Acetyl-CoA <=> CoA + (6Z,9Z,12Z,15Z,18Z,21Z)-3-Oxotetracosahexaenoyl-CoA (R07937, EC 2.3.1.176). Catalysed by sterol carrier protein 2: Scpx (143902532).
5. New starting compound: (6Z,9Z,12Z,15Z,18Z)-Tetracosapentaenoyl-CoA => (2E,6Z,9Z,12Z,15Z,18Z)-Tetracosahexaenoyl-CoA. Reaction R07950.
6. (2E,6Z,9Z,12Z,15Z,18Z)-Tetracosahexaenoyl-CoA => (3R,6Z,9Z,12Z,15Z,18Z)-3-Hydroxytetracosapentaenoyl-CoA. (3R,6Z,9Z,12Z,15Z,18Z)-3-Hydroxytetracosapentaenoyl-CoA <=> (2E,6Z,9Z,12Z,15Z,18Z)-Tetracosahexaenoyl-CoA + H2O (R07951, EC 4.2.1.119). Catalysed by (3R)-3-hydroxyacyl-CoA dehydrogenase / 3a,7a,12a-trihydroxy-5b-cholest-24-enoyl-CoA hydratase / enoyl-CoA hydratase 2: Mfe2.
7. (3R,6Z,9Z,12Z,15Z,18Z)-3-Hydroxytetracosapentaenoyl-CoA => (6Z,9Z,12Z,15Z,18Z)-3-Oxotetracosapentaenoyl-CoA. (3R,6Z,9Z,12Z,15Z,18Z)-3-Hydroxytetracosapentaenoyl-CoA + NAD+ <=> (6Z,9Z,12Z,15Z,18Z)-3-Oxotetracosapentaenoyl-CoA + NADH + H+ (R07952, EC 1.1.1.-). Catalysed by (3R)-3-hydroxyacyl-CoA dehydrogenase / 3a,7a,12a-trihydroxy-5b-cholest-24-enoyl-CoA hydratase / enoyl-CoA hydratase 2: Mfe2.
8. (6Z,9Z,12Z,15Z,18Z)-3-Oxotetracosapentaenoyl-CoA => (4Z,7Z,10Z,13Z,16Z)-Docosapentaenoyl-CoA. (4Z,7Z,10Z,13Z,16Z)-Docosapentaenoyl-CoA + Acetyl-CoA <=> CoA + (6Z,9Z,12Z,15Z,18Z)-3-Oxotetracosapentaenoyl-CoA (R07953, EC 2.3.1.176). Catalysed by sterol carrier protein 2: Scpx.

Further reactions
  Palmitoyl-CoA => 3-Oxostearoyl-CoA + CO2 + CoA. Malonyl-CoA + Palmitoyl-CoA <=> 3-Oxostearoyl-CoA + CoA + CO2 (R07758, EC 2.3.1.199). Catalysed by elongation of very long chain fatty acids protein 6: 143901791.
  3-Hydroxyoctadecanoyl-CoA => (2E)-Octadecenoyl-CoA. 3-Hydroxyoctadecanoyl-CoA <=> (2E)-Octadecenoyl-CoA + H2O (R07760, EC 4.2.1.134). Catalysed by very-long-chain (3R)-3-hydroxyacyl-CoA dehydratase: Hacd2 (143896173), Hacd1 (143903953).
  NADPH + H+ + (2E)-Octadecenoyl-CoA => Stearoyl-CoA. (2E)-Octadecenoyl-CoA + NADPH + H+ <=> Stearoyl-CoA + NADP+ (R07761, EC 1.3.1.93). Catalysed by very-long-chain enoyl-CoA reductase: 143906377.

Other genes on the map
  143893987: elongation of very long chain fatty acids protein 4 [K10249; EC 2.3.1.199]
  143899602: very long chain fatty acid elongase 7 [K10250; EC 2.3.1.199]
  143900336: very long chain fatty acid elongase AAEL008004-like [K10250; EC 2.3.1.199]

The pathway described above: Biosynthesis of unsaturated fatty acids - Temnothorax americanus
KEGG pathway tame01040
Class: Metabolism > Lipid metabolism
